Organism: Rattus norvegicus (translated from human by orthology)
Evidence: text mining, prediction, high-throughput screens or automatic expansion of pathway diagrams; not curated as such by hand

Text-mined or predicted regulation:
- Gata2 (Endothelial transcription factor GATA-2) induces transcription of [this gene product] [GEREDB; PMID 20610488]
- Transcription factors without a cited paper, each regulates transcription of [this gene product]: Egr1, Hnf4a, Tfap2c [PAZAR, DoRothEA confidence D]; Spi1 [ENCODE-proximal]

Target: Bhlha15
Identifier: P70562
Protein name: Class A basic helix-loop-helix protein 15